One subsystem of EMBL GEMs Mesotoga prima MesG1 Ag 4 2, a genome-scale metabolic model of Mesotoga prima MesG1 Ag 4 2: 74 reactions and 80 genes.
The model file names no subsystems; reactions are grouped by the subsystem or pathway that their identifiers have in BiGG, VMH, KEGG or MetaCyc, so a group may be only a fragment of its pathway.

1. 2 Phosphoglycolate transport inout via proton symport
   H+ [extracellular space] + 2-Phosphoglycolate [extracellular space] ⇌ 2-Phosphoglycolate [cytosol] + H+ [cytosol]

2. 3  AMP transport inout via proton symport
   3'-AMP [extracellular space] + H+ [extracellular space] ⇌ H+ [cytosol] + 3'-AMP [cytosol]

3. 3  CMP transport in via proton symport
   3'-cmp [extracellular space] + H+ [extracellular space] ⇌ H+ [cytosol] + 3'-cmp [cytosol]

4. Guanosine 3  phsophate transport inout via proton symport
   3'-GMP [extracellular space] + H+ [extracellular space] ⇌ H+ [cytosol] + 3'-GMP [cytosol]

5. 3  UMP transport in via proton symport
   3'-UMP [extracellular space] + H+ [extracellular space] ⇌ H+ [cytosol] + 3'-UMP [cytosol]

6. 5 Methylthio D ribose transport inout via proton symport
   5-Methylthio-D-ribose [extracellular space] + H+ [extracellular space] ⇌ 5-Methylthio-D-ribose [cytosol] + H+ [cytosol]

7. 4 aminobenzoate extracellular to cytosol
   4-Aminobenzoate [extracellular space] ⇌ 4-Aminobenzoate [cytosol]

8. L-alanine transport via ABC system
   ATP [cytosol] + H2O [cytosol] + L-Alanine [extracellular space] → ADP [cytosol] + L-Alanine [cytosol] + H+ [cytosol] + Phosphate [cytosol]
   Genes: WP_006489483.1 and WP_006489485.1 and WP_006489487.1 and WP_014730638.1 and WP_014731879.1

9. L-arabinose transport via proton symport
   L-Arabinose [extracellular space] + H+ [extracellular space] ⇌ L-Arabinose [cytosol] + H+ [cytosol]

10. Beta Alanine transport in via proton symport
   Beta-Alanine [extracellular space] + H+ [extracellular space] → Beta-Alanine [cytosol] + H+ [cytosol]
   Genes: WP_014731723.1

11. R R  butanediol transport
   R R 2 3 Butanediol [cytosol] ⇌ R R 2 3 Butanediol [extracellular space]

12. Calcium efflux  via ABC system, EC 3.6.3, 3.6.3.8
   ATP [cytosol] + Calcium [cytosol] + H2O [cytosol] → ADP [cytosol] + H+ [cytosol] + Phosphate [cytosol] + Calcium [extracellular space]
   Genes: WP_014730085.1

13. Cadmium transport out via ABC system, EC 3.6.3.46
   ATP [cytosol] + Cadmium [cytosol] + H2O [cytosol] → ADP [cytosol] + H+ [cytosol] + Phosphate [cytosol] + Cadmium [extracellular space]
   Genes: WP_014731546.1

14. Oligo-cellulose (6) transport via ABC system
   ATP [cytosol] + H2O [cytosol] + Cellulose (n=6 repeating units) [extracellular space] → ADP [cytosol] + H+ [cytosol] + Phosphate [cytosol] + Cellulose (n=6 repeating units) [cytosol]
   Genes: WP_006489297.1 and WP_006489299.1 and WP_014731200.1 and WP_014731201.1 and WP_014731202.1

15. Oligo-cellulose transport via ABC system
   ATP [cytosol] + H2O [cytosol] + Cellulose (n=4 repeating units) [extracellular space] → ADP [cytosol] + H+ [cytosol] + Phosphate [cytosol] + Cellulose (n=4 repeating units) [cytosol]
   Genes: WP_006489297.1 and WP_006489299.1 and WP_014731200.1 and WP_014731201.1 and WP_014731202.1

16. Cellobiose transport via ATP transporter
   ATP [cytosol] + H2O [cytosol] + Cellobiose [extracellular space] → ADP [cytosol] + H+ [cytosol] + Phosphate [cytosol] + Cellobiose [cytosol]
   Genes: WP_006489297.1 and WP_006489299.1 and WP_014731200.1 and WP_014731201.1 and WP_014731202.1

17. Chloride transport via proton antiport (2:1) (periplasm)
   H+ [cytosol] + 2 Chloride [extracellular space] ⇌ 2 Chloride [cytosol] + H+ [extracellular space]

18. COAt
   CoA [extracellular space] ⇌ CoA [cytosol]

19. Copper export via ATPase, EC 3.6.3.4
   ATP [cytosol] + Cu2+ [cytosol] + H2O [cytosol] → ADP [cytosol] + H+ [cytosol] + Phosphate [cytosol] + Cu2+ [extracellular space]
   Genes: WP_014731322.1

20. Diacetyl transport out via proton antiport
   H+ [extracellular space] + Diacetyl [cytosol] → H+ [cytosol] + Diacetyl [extracellular space]

21. Dodecanoate transport via proton symport
   Dodecanoate (n-C12:0) [periplasm] + H+ [periplasm] → Dodecanoate (n-C12:0) [cytosol] + H+ [cytosol]

22. Iron (II) transport via ABC system
   ATP [cytosol] + H2O [cytosol] + Fe2+ [extracellular space] → ADP [cytosol] + Fe2+ [cytosol] + H+ [cytosol] + Phosphate [cytosol]
   Genes: WP_014731075.1

23. Iron (III) transport via ABC system, EC 3.6.3.30
   ATP [cytosol] + H2O [cytosol] + Fe3+ [extracellular space] → ADP [cytosol] + Fe3+ [cytosol] + H+ [cytosol] + Phosphate [cytosol]
   Genes: WP_014731589.1 and WP_014731590.1 and WP_014731591.1

24. Fumarate reversible transport via symport
   Fumarate [extracellular space] + H+ [extracellular space] ⇌ Fumarate [cytosol] + H+ [cytosol]

25. D-galactose transport via ABC system, EC 3.6.3.17
   ATP [cytosol] + H2O [cytosol] + D-Galactose [extracellular space] → ADP [cytosol] + D-Galactose [cytosol] + H+ [cytosol] + Phosphate [cytosol]
   Genes: WP_014731092.1 and WP_014731093.1 and WP_014731094.1

26. Galactitol transport via PEP:Pyr PTS
   Phosphoenolpyruvate [cytosol] + Galactitol [extracellular space] → Galactitol 1-phosphate [cytosol] + Pyruvate [cytosol]

27. D-galacturonate transport via proton symport, reversible
   D-Galacturonate [extracellular space] + H+ [extracellular space] ⇌ D-Galacturonate [cytosol] + H+ [cytosol]

28. D-glucose transport via ABC system, EC 3.6.3.17
   ATP [cytosol] + H2O [cytosol] + D-Glucose [extracellular space] → ADP [cytosol] + D-Glucose [cytosol] + H+ [cytosol] + Phosphate [cytosol]
   Genes: (WP_014730277.1 and WP_014730278.1 and WP_014730669.1) or (WP_014731092.1 and WP_014731093.1 and WP_014731094.1)

29. D-glucuronate transport via proton symport, reversible
   D-Glucuronate [extracellular space] + H+ [extracellular space] ⇌ D-Glucuronate [cytosol] + H+ [cytosol]

30. L-glutamate transport via ABC system, EC 3.6.3.21
   ATP [cytosol] + H2O [cytosol] + L-Glutamate [extracellular space] → ADP [cytosol] + L-Glutamate [cytosol] + H+ [cytosol] + Phosphate [cytosol]
   Genes: WP_006492615.1 and WP_081484607.1

31. Glycine betaine transport via proton symport, reversible
   Glycine betaine [extracellular space] + H+ [extracellular space] ⇌ Glycine betaine [cytosol] + H+ [cytosol]

32. Sn-Glycerol 3-phosphate transport via ABC system, EC 3.6.3.20
   ATP [cytosol] + H2O [cytosol] + Glycerol 3-phosphate [extracellular space] → ADP [cytosol] + Glycerol 3-phosphate [cytosol] + H+ [cytosol] + Phosphate [cytosol]
   Genes: (WP_006487334.1 and WP_014731992.1 and WP_014731993.1) or (WP_006490014.1 and WP_014730584.1 and WP_014731060.1 and WP_014731428.1) or (WP_014730335.1 and WP_014730669.1 and WP_014730673.1 and WP_014730674.1)

33. Bicarbonate transport via ABC
   ATP [cytosol] + H2O [cytosol] + Bicarbonate [extracellular space] → ADP [cytosol] + H+ [cytosol] + Bicarbonate [cytosol] + Phosphate [cytosol]
   Genes: WP_006491693.1 and WP_014730136.1 and WP_014730137.1

34. Hexadecanoate transport via proton symport
   H+ [periplasm] + Hexadecanoate (n-C16:0) [periplasm] → H+ [cytosol] + Hexadecanoate (n-C16:0) [cytosol]

35. L-isoleucine transport via ABC system
   ATP [cytosol] + H2O [cytosol] + L-Isoleucine [extracellular space] → ADP [cytosol] + H+ [cytosol] + L-Isoleucine [cytosol] + Phosphate [cytosol]
   Genes: WP_006489483.1 and WP_006489485.1 and WP_006489487.1 and WP_014730638.1 and WP_014731879.1

36. Potassium transport via uniport (facilitated diffusion)
   Potassium [extracellular space] → Potassium [cytosol]
   Genes: WP_006486985.1 and WP_014731077.1

37. Lactose transport via ABC system (import)
   ATP [cytosol] + H2O [cytosol] + Lactose [extracellular space] → ADP [cytosol] + H+ [cytosol] + Lactose [cytosol] + Phosphate [cytosol]
   Genes: WP_014730279.1 and WP_014730522.1 and WP_014731204.1

38. L-leucine transport via ABC system
   ATP [cytosol] + H2O [cytosol] + L-Leucine [extracellular space] → ADP [cytosol] + H+ [cytosol] + L-Leucine [cytosol] + Phosphate [cytosol]
   Genes: WP_006489483.1 and WP_006489485.1 and WP_006489487.1 and WP_014730638.1 and WP_014731879.1

39. Laminoribiose transport via ABC-transporter
   ATP [cytosol] + H2O [cytosol] + Laminaribiose [extracellular space] → ADP [cytosol] + H+ [cytosol] + Phosphate [cytosol] + Laminaribiose [cytosol]
   Genes: WP_014731092.1 and WP_014731093.1 and WP_014731094.1

40. Maltose transport via ABC system, EC 3.6.3.19
   ATP [cytosol] + H2O [cytosol] + Maltose [extracellular space] → ADP [cytosol] + H+ [cytosol] + Maltose [cytosol] + Phosphate [cytosol]
   Genes: (WP_014730277.1 and WP_014730278.1 and WP_014730669.1) or (WP_014731092.1 and WP_014731093.1 and WP_014731094.1) or (WP_006490014.1 and WP_014730584.1 and WP_014731060.1 and WP_014731428.1)

41. MALTHPabc
   ATP [cytosol] + H2O [cytosol] + Maltoheptaose [extracellular space] → ADP [cytosol] + H+ [cytosol] + Maltoheptaose [cytosol] + Phosphate [cytosol]
   Genes: WP_014730277.1 and WP_014730278.1 and WP_014730669.1

42. Maltotriose transport via ABC system, EC 3.6.3
   ATP [cytosol] + H2O [cytosol] + Maltotriose [extracellular space] → ADP [cytosol] + H+ [cytosol] + Maltotriose [cytosol] + Phosphate [cytosol]
   Genes: WP_014731092.1 and WP_014731093.1 and WP_014731094.1

43. Mannobiose transport via ABC transporter
   ATP [cytosol] + H2O [cytosol] + Mannobiose (beta-1,4) [extracellular space] → ADP [cytosol] + H+ [cytosol] + Phosphate [cytosol] + Mannobiose (beta-1,4) [cytosol]
   Genes: WP_006489297.1 and WP_006489299.1 and WP_014731200.1 and WP_014731201.1 and WP_014731202.1

44. Mannotriose transport via ABC transporter
   ATP [cytosol] + H2O [cytosol] + Mannotriose (beta-1,4) [extracellular space] → ADP [cytosol] + H+ [cytosol] + Phosphate [cytosol] + Mannotriose (beta-1,4) [cytosol]
   Genes: WP_006489297.1 and WP_006489299.1 and WP_014731200.1 and WP_014731201.1 and WP_014731202.1

45. Mannotetraose transport via ABC transporter
   ATP [cytosol] + H2O [cytosol] + Mannotetraose [extracellular space] → ADP [cytosol] + H+ [cytosol] + Phosphate [cytosol] + Mannotetraose [cytosol]
   Genes: WP_006489297.1 and WP_006489299.1 and WP_014731200.1 and WP_014731201.1 and WP_014731202.1

46. Melibiose transport via ABC system (import)
   ATP [cytosol] + H2O [cytosol] + Melibiose [extracellular space] → ADP [cytosol] + H+ [cytosol] + Melibiose [cytosol] + Phosphate [cytosol]
   Genes: WP_014731092.1 and WP_014731093.1 and WP_014731094.1

47. L-methionine transport via ABC system
   ATP [cytosol] + H2O [cytosol] + L-Methionine [extracellular space] → ADP [cytosol] + H+ [cytosol] + L-Methionine [cytosol] + Phosphate [cytosol]
   Genes: (WP_014731238.1 and WP_014731961.1 and WP_041928346.1) or (WP_014731960.1 and WP_014731961.1 and WP_041928346.1)

48. Magnesium transport via ABC system, EC 3.6.3.2
   ATP [cytosol] + H2O [cytosol] + Magnesium [extracellular space] → ADP [cytosol] + H+ [cytosol] + Magnesium [cytosol] + Phosphate [cytosol]
   Genes: WP_014731436.1

49. Magnesium transport in/out via permease (no H+)
   Magnesium [extracellular space] → Magnesium [cytosol]
   Genes: WP_006492238.1

50. Nitrite transport in via proton symport, reversible
   H+ [extracellular space] + Nitrite [extracellular space] ⇌ H+ [cytosol] + Nitrite [cytosol]

51. Octadecanoate transport via proton symport
   H+ [periplasm] + Octadecanoate (n-C18:0) [periplasm] → H+ [cytosol] + Octadecanoate (n-C18:0) [cytosol]

52. Octadecenoate transport via proton symport
   H+ [periplasm] + Octadecenoate (n-C18:1) [periplasm] → H+ [cytosol] + Octadecenoate (n-C18:1) [cytosol]

53. Pdima translocase
   Phthiocerol dimycocerosate A (Mtb) [cytosol] → Phthiocerol dimycocerosate A (Mtb) [extracellular space]

54. Phosphate transport via ABC system, EC 3.6.3.27
   ATP [cytosol] + H2O [cytosol] + Phosphate [extracellular space] → ADP [cytosol] + H+ [cytosol] + 2 Phosphate [cytosol]
   Genes: WP_014731431.1 or (WP_014731431.1 and WP_014731432.1 and WP_014731433.1 and WP_014731434.1)

55. Phosphate transport in/out via three Na+ symporter
   3 Sodium [extracellular space] + Phosphate [extracellular space] → 3 Sodium [cytosol] + Phosphate [cytosol]

56. Inorganic diphosphatase (sodium translocation)
   H2O [cytosol] + Sodium [cytosol] + Diphosphate [cytosol] → H+ [cytosol] + 2 Phosphate [cytosol] + Sodium [extracellular space]
   Genes: WP_014730725.1

57. Putrescine transport via ABC system, EC 3.6.3.31
   ATP [cytosol] + H2O [cytosol] + Putrescine [extracellular space] → ADP [cytosol] + H+ [cytosol] + Phosphate [cytosol] + Putrescine [cytosol]
   Genes: WP_014731886.1 and WP_014731887.1 and WP_014731888.1 and WP_041928324.1

58. Agmatine/putrescine antiporter (periplasm)
   Putrescine [cytosol] + Agmatine [periplasm] ⇌ Agmatine [cytosol] + Putrescine [periplasm]

59. D-ribose transport via ABC system, EC 3.6.3.17
   ATP [cytosol] + H2O [cytosol] + D-Ribose [extracellular space] → ADP [cytosol] + H+ [cytosol] + Phosphate [cytosol] + D-Ribose [cytosol]
   Genes: (WP_006489443.1 and WP_014731493.1 and WP_014731901.1) or (WP_014730277.1 and WP_014730278.1 and WP_014730669.1) or (WP_014731492.1 and WP_014731493.1 and WP_014731494.1 and WP_014731906.1)

60. Riboflavin transport in via proton symport
   H+ [extracellular space] + Riboflavin [extracellular space] → H+ [cytosol] + Riboflavin [cytosol]

61. L-rhamnose transport (ATP-dependent)
   ATP [cytosol] + H2O [cytosol] + L-Rhamnose [extracellular space] → ADP [cytosol] + H+ [cytosol] + Phosphate [cytosol] + L-Rhamnose [cytosol]
   Genes: WP_006489420.1 and WP_006489421.1 and WP_006489422.1 and WP_014730111.1 and WP_014731539.1

62. Sulfate transport in via proton symport
   H+ [extracellular space] + Sulfate [extracellular space] → H+ [cytosol] + Sulfate [cytosol]

63. Spermidine transport via ABC system, EC 3.6.3.31
   ATP [cytosol] + H2O [cytosol] + Spermidine [extracellular space] → ADP [cytosol] + H+ [cytosol] + Phosphate [cytosol] + Spermidine [cytosol]
   Genes: WP_014731886.1 and WP_014731887.1 and WP_014731888.1 and WP_041928324.1

64. Sulfur diffusion
   Sulfur [extracellular space] ⇌ Sulfur [cytosol]
   Genes: none (spontaneous)

65. Thymine transport inout via proton symport
   H+ [extracellular space] + Thymine [extracellular space] ⇌ H+ [cytosol] + Thymine [cytosol]

66. Trehalose  transport via ABC system
   ATP [cytosol] + H2O [cytosol] + Trehalose [extracellular space] → ADP [cytosol] + H+ [cytosol] + Phosphate [cytosol] + Trehalose [cytosol]
   Genes: WP_014730277.1 and WP_014730278.1 and WP_014730669.1

67. Tetradecanoate transport via proton symport
   H+ [periplasm] + Tetradecanoate (n-C14:0) [periplasm] → H+ [cytosol] + Tetradecanoate (n-C14:0) [cytosol]

68. L-valine transport via ABC system
   ATP [cytosol] + H2O [cytosol] + L-Valine [extracellular space] → ADP [cytosol] + H+ [cytosol] + Phosphate [cytosol] + L-Valine [cytosol]
   Genes: WP_006489483.1 and WP_006489485.1 and WP_006489487.1 and WP_014730638.1 and WP_014731879.1

69. D-xylose transport via ABC system
   ATP [cytosol] + H2O [cytosol] + D-Xylose [extracellular space] → ADP [cytosol] + H+ [cytosol] + Phosphate [cytosol] + D-Xylose [cytosol]
   Genes: (WP_006489443.1 and WP_014731642.1 and WP_014731673.1) or (WP_014730277.1 and WP_014730278.1 and WP_014730669.1) or (WP_006489420.1 and WP_006489421.1 and WP_006489422.1 and WP_006489424.1 and WP_014730111.1)

70. Zinc transport via ABC system, EC 3.6.3.5
   ATP [cytosol] + H2O [cytosol] + Zinc [extracellular space] → ADP [cytosol] + H+ [cytosol] + Phosphate [cytosol] + Zinc [cytosol]
   Genes: WP_014731385.1 and WP_014731386.1 and WP_014731387.1

71. Cobalt transport via ABC system
   ATP [cytosol] + H2O [cytosol] + Co2+ [extracellular space] → ADP [cytosol] + Co2+ [cytosol] + H+ [cytosol] + Phosphate [cytosol]
   Genes: WP_014730775.1 and WP_014730776.1 and WP_014731328.1

72. Cobalt (Co+2) transport via diffusion (extracellular to cytoplasm)
   Co2+ [cytosol] ⇌ Co2+ [extracellular space]
   Genes: WP_006492238.1

73. Formate transport in via proton symport
   Formate [extracellular space] + H+ [extracellular space] → Formate [cytosol] + H+ [cytosol]
   Genes: WP_014731251.1

74. Formate transport out via proton antiport
   Formate [cytosol] + H+ [extracellular space] → H+ [cytosol] + Formate [extracellular space]

Genes: WP_006489483.1, WP_006489485.1, WP_006489487.1, WP_014730638.1, WP_014731879.1, WP_014731723.1, WP_014730085.1, WP_014731546.1, WP_006489297.1, WP_006489299.1, WP_014731200.1, WP_014731201.1, WP_014731202.1, WP_014730775.1, WP_014730776.1, WP_014731328.1, WP_006492238.1, WP_014731322.1, WP_014731075.1, WP_014731589.1, WP_014731590.1, WP_014731591.1, WP_014731251.1, WP_014731092.1, WP_014731093.1, WP_014731094.1, WP_014730277.1, WP_014730278.1, WP_014730669.1, WP_006492615.1, WP_081484607.1, WP_006487334.1, WP_014731992.1, WP_014731993.1, WP_006490014.1, WP_014730584.1, WP_014731060.1, WP_014731428.1, WP_014730335.1, WP_014730673.1, WP_014730674.1, WP_006491693.1, WP_014730136.1, WP_014730137.1, WP_006486985.1, WP_014731077.1, WP_014730279.1, WP_014730522.1, WP_014731204.1, WP_014731238.1, WP_014731961.1, WP_041928346.1, WP_014731960.1, WP_014731436.1, WP_014731431.1, WP_014731432.1, WP_014731433.1, WP_014731434.1, WP_014730725.1, WP_014731886.1, WP_014731887.1, WP_014731888.1, WP_041928324.1, WP_006489443.1, WP_014731493.1, WP_014731901.1, WP_014731492.1, WP_014731494.1, WP_014731906.1, WP_006489420.1, WP_006489421.1, WP_006489422.1, WP_014730111.1, WP_014731539.1, WP_014731642.1, WP_014731673.1, WP_006489424.1, WP_014731385.1, WP_014731386.1, WP_014731387.1

Subsystem: Transport